Organism: Homo sapiens

Components:
- KCNN4 (Intermediate conductance calcium-activated potassium channel protein 4, UniProt O15554)
- DCAF8L2 (DDB1- and CUL4-associated factor 8-like protein 2, UniProt P0C7V8)

hu.MAP: huMAP3_00263.1
Evidence: machine learning method evidence used in automatic assertion (ECO:0008004)

Complex: Predicted complex DCAF8L2-KCNN4
Complex Portal accession: CPX-16035